L-isoleucine biosynthesis in Geovibrio thiophilus

Class: Amino-acid biosynthesis. Proteins placed by automatic annotation (unreviewed entries).

Sub-pathway: 2-oxobutanoate from L-threonine
Step 1 of 1: L-serine ammonia-lyase (EC 4.3.1.17). Genes: EP073_01505 (A0A3R5UWC2)
  L-serine = pyruvate + NH4(+) [RHEA:19169]

Sub-pathway: 2-oxobutanoate from pyruvate
Step 1 of 3: (R)-citramalate synthase (EC 2.3.3.21). Genes: EP073_08220 (A0A3R5UZ65)
  pyruvate + acetyl-CoA + H2O = (3R)-citramalate + CoA + H(+) [RHEA:19045]

Sub-pathway: L-isoleucine from 2-oxobutanoate
Step 1 of 4: acetolactate synthase (EC 2.2.1.6). Genes: ilvB (EP073_02730, A0A3R5XWH7), ilvN (EP073_02735, A0A3R5Y5R6)
  2 pyruvate + H(+) = (2S)-2-acetolactate + CO2 [RHEA:25249]
Step 2 of 4: ketol-acid reductoisomerase (NADP(+)) (EC 1.1.1.86); ketol-acid reductoisomerase [NAD(P)(+)] (EC 1.1.1.383). Genes: ilvC (EP073_02740, A0A3R6AWV4)
  (2R)-2,3-dihydroxy-3-methylbutanoate + NADP(+) = (2S)-2-acetolactate + NADPH + H(+) [RHEA:22068]
  (2R,3R)-2,3-dihydroxy-3-methylpentanoate + NADP(+) = (S)-2-ethyl-2-hydroxy-3-oxobutanoate + NADPH + H(+) [RHEA:13493]
Step 3 of 4: dihydroxy-acid dehydratase (EC 4.2.1.9). Genes: ilvD (EP073_02725, A0A410JWC1)
  (2R,3R)-2,3-dihydroxy-3-methylpentanoate = (S)-3-methyl-2-oxopentanoate + H2O [RHEA:27694]
  (2R)-2,3-dihydroxy-3-methylbutanoate = 3-methyl-2-oxobutanoate + H2O [RHEA:24809]
Step 4 of 4: branched-chain-amino-acid transaminase (EC 2.6.1.42). Genes: EP073_02025 (A0A3R5X1J0)
  L-leucine + 2-oxoglutarate = 4-methyl-2-oxopentanoate + L-glutamate [RHEA:18321]
  L-valine + 2-oxoglutarate = 3-methyl-2-oxobutanoate + L-glutamate [RHEA:24813]
  L-isoleucine + 2-oxoglutarate = (S)-3-methyl-2-oxopentanoate + L-glutamate [RHEA:24801]
